CMP-3-deoxy-D-manno-octulosonate biosynthesis in Paenacidovorax monticola

Class: Nucleotide-sugar biosynthesis. Proteins placed by automatic annotation (unreviewed entries).

Sub-pathway: CMP-3-deoxy-D-manno-octulosonate from 3-deoxy-D-manno-octulosonate and CTP
Step 1 of 1: 3-deoxy-manno-octulosonate cytidylyltransferase (EC 2.7.7.38). Genes: kdsB (H9L24_05415, A0A7H0HIE5)
  3-deoxy-alpha-D-manno-oct-2-ulosonate + CTP = CMP-3-deoxy-beta-D-manno-octulosonate + diphosphate [RHEA:23448]
